Xyloglucan biosynthesis

Organism: Nymphaea colorata
Source: Plant Reactome R-NCO-5655101; GO: xyloglucan biosynthetic process (GO:0009969)

Inferred computationally, by protein orthology, from the curated rice pathway; names of forms and residue numbers follow that pathway's proteins.

Part of: Carbohydrate metabolism

Steps (the source gives no order; links and order are inferred where one step's product is used by another):

Reaction 1: (1->4)-beta-D-glucan + UDP-xyl -> GXGG xyloglucan + UDP
Equation: (1->4)-beta-D-glucan + UDP-Xyl => GXGG xyloglucan + UDP
Takes place in: Golgi lumen
Where:
  UDP-Xyl = UDP-alpha-D-xylose(2-)
  GXGG xyloglucan = GXGG xylogulcan
Leads to: step 2

Reaction 2: UDP-xyl + GXGG xyloglucan -> XXXG xyloglucan + UDP
Equation: 2 UDP-Xyl + GXGG xyloglucan => XXXG xyloglucan + 2 H+ + 2 UDP
Takes place in: Golgi lumen
Enzyme or catalyst: Xyloglucan Xylosyl transferase, xyloglucan 6-xylosyltransferase activity (EC 2.4.2.39)
Where:
  XXXG xyloglucan = XXXG xylogulcan
  Xyloglucan Xylosyl transferase = any of NC3G0225350, NC8G0299410
Leads to: step 3

Reaction 3: XXXG xyloglucan + UDP-Gal -> XXLG xyloglucan + UDP
Equation: XXXG xyloglucan + UDP-Gal => XXLG xyloglucan + UDP
Takes place in: Golgi lumen
Enzyme or catalyst: NC5G0050160, hexosyltransferase activity (EC 2.4.1)
Where:
  UDP-Gal = UDP-alpha-D-galactose(2-)
  XXLG xyloglucan = XXLG xylogulcan

Reaction 4: XLLG xyloglucan + GDP-fuc -> XLFG xyloglucan + GDP
Equation: XLLG xyloglucan + GDP-Fuc => XLFG xyloglucan + GDP + H+
Takes place in: Golgi lumen
Enzyme or catalyst: alpha-1,2-fucosyltransferase, 3-galactosyl-N-acetylglucosaminide 4-alpha-L-fucosyltransferase activity (EC 2.4.1.65)
Where:
  XLLG xyloglucan = XLLG xylogulcan
  GDP-Fuc = GDP-beta-L-fucose(2-)
  XLFG xyloglucan = XLFG xylogulcan
  alpha-1,2-fucosyltransferase = any of NC11G0117910, NC5G0050160

Genes (4): NC11G0117910, NC3G0225350, NC5G0050160, NC8G0299410